Autoimmune thyroid disease - Tachyglossus aculeatus (Australian echidna)
KEGG pathway tacu05320
Organism: Tachyglossus aculeatus (Australian echidna) (Eukaryotes > Animals > Mammals > Monotremata)
Genes are placed on KEGG's reference pathway by orthology. The organism may not use every step.
Only part of this genome's gene assignments is listed here.
Class: Human Diseases > Immune disease

Interactions and regulation (reference wiring, genes placed by orthology)
- Key: -> activation, -| inhibition, => induced expression, =| repressed expression, --- binding, -+- dissociation, ..> indirect effect, -/- lost interaction, ... state change.
- CD86/119938136 [CD80] -> CD28
- 119922250 [MHC2]/119922251 [MHC2] -> 119921075 [TRAV]
- FASLG -> FAS
- CD40LG -> CD40
- 119936578 [IGH]/119950161 [IGH] -> TSHR
- CD86 -> CD28
- 119936578 [IGH]/119950161 [IGH] -| TSHR

Genes
- TPO (119949810): thyroid peroxidase [K00431; EC 1.11.1.8]
- CD40 (119931742): tumor necrosis factor receptor superfamily member 5 [K03160]
- CD40LG (119930137): tumor necrosis factor ligand superfamily member 5 [K03161]
- TSHR (119929777): thyrotropin receptor [K04249]
- FASLG (119938602): tumor necrosis factor ligand superfamily member 6 [K04389]
- FAS (119925640): tumor necrosis factor receptor superfamily member 6 [K04390]
- TSHB (119930401): thyrotropin subunit beta [K05251]
- 119938136: CD80 antigen [K05412]
- CD86 (119938347): CD86 antigen [K05413]
- 119947800: interferon alpha-2-like [K05414]
- 119948164: interferon alpha-13-like [K05414]
- 119948206: interferon alpha-2-like [K05414]
- 119947609: interleukin 2 [K05429]
- IL10 (119930891): interleukin 10 [K05443]
- CD28 (119930857): CD28 antigen [K06470]
- CTLA4 (119930910): cytotoxic T-lymphocyte-associated protein 4 [K06538]
- 119922250: LOW QUALITY PROTEIN: DLA class II histocompatibility antigen, DR-1 beta chain-like [K06752]
- 119922251: H-2 class II histocompatibility antigen, E-S beta chain isoform X1 [K06752]
- 119936578: immunoglobulin gamma-1 heavy chain-like [K06856]
- 119950161: uncharacterized protein LOC119950161 [K06856]
- CGA (119940942): glycoprotein hormones alpha chain [K08522]
- 119921075: T cell receptor alpha chain V region [K10784]
- TG (119939997): thyroglobulin [K10809]
